Sphingolipid metabolism - Shewanella loihica
KEGG pathway slo00600
Organism: Shewanella loihica (Prokaryotes > Bacteria > other Gammaproteobacteria > Shewanella)
Genes are placed on KEGG's reference pathway by orthology. The organism may not use every step.
Class: Metabolism > Lipid metabolism

[Reactions]
- Lactosylceramide => Glucosylceramide. Lactosylceramide + H2O <=> Glucosylceramide + D-Galactose (R03355, EC 3.2.1.23). Catalysed by beta-galactosidase: Shew_3269.
- Gangliotriaosylceramide-II3 sulfate => Lactosylceramide sulfate. Gangliotriaosylceramide-II3 sulfate + H2O <=> Lactosylceramide sulfate + N-Acetyl-D-galactosamine (R12963, EC 3.2.1.52). Catalysed by hexosaminidase: Shew_1115.
- Globoside => alpha-D-Galactosyl-(1->4)-beta-D-galactosyl-(1->4)-beta-D-glucosyl-(1<->1)-ceramide. alpha-D-Galactosyl-(1->4)-beta-D-galactosyl-(1->4)-beta-D-glucosyl-(1<->1)-ceramide + N-Acetyl-D-galactosamine <=> Globoside + H2O (R04184, EC 3.2.1.52). Catalysed by hexosaminidase: Shew_1115.
- N-Acetyl-D-galactosaminyl-(N-acetylneuraminyl)-D-galactosyl-D-glucosylceramide => GM3. N-Acetyl-D-galactosaminyl-(N-acetylneuraminyl)-D-galactosyl-D-glucosylceramide + H2O <=> GM3 + N-Acetyl-D-galactosamine (R04586, EC 3.2.1.52). Catalysed by hexosaminidase: Shew_1115.
- GA2 => Lactosylceramide. GA2 + H2O <=> Lactosylceramide + N-Acetyl-D-galactosamine (R03492, EC 3.2.1.52). Catalysed by hexosaminidase: Shew_1115.
